Organism: Alkalibacterium pelagium. Proteins placed by automatic annotation (unreviewed entries).

Sub-pathway: (S)-tetrahydrodipicolinate from L-aspartate
Step 1 of 4: aspartate kinase (EC 2.7.2.4). Genes: SAMN04488099_10639 (A0A1H7JQT8)
  L-aspartate + ATP = 4-phospho-L-aspartate + ADP [RHEA:23776]
Step 2 of 4: aspartate-semialdehyde dehydrogenase (EC 1.2.1.11). Genes: asd (SAMN04488099_10638, A0A1H7JU09)
  L-aspartate 4-semialdehyde + phosphate + NADP(+) = 4-phospho-L-aspartate + NADPH + H(+) [RHEA:24284]
Step 3 of 4: 4-hydroxy-tetrahydrodipicolinate synthase (EC 4.3.3.7). Genes: dapA (SAMN04488099_10637, A0A1H7JTX8)
  L-aspartate 4-semialdehyde + pyruvate = (2S,4S)-4-hydroxy-2,3,4,5-tetrahydrodipicolinate + H2O + H(+) [RHEA:34171]
Step 4 of 4: 4-hydroxy-tetrahydrodipicolinate reductase (EC 1.17.1.8). Genes: dapB (SAMN04488099_10636, A0A1H7JQP0)
  (S)-2,3,4,5-tetrahydrodipicolinate + NAD(+) + H2O = (2S,4S)-4-hydroxy-2,3,4,5-tetrahydrodipicolinate + NADH + H(+) [RHEA:35323]
  (S)-2,3,4,5-tetrahydrodipicolinate + NADP(+) + H2O = (2S,4S)-4-hydroxy-2,3,4,5-tetrahydrodipicolinate + NADPH + H(+) [RHEA:35331]

Sub-pathway: L-lysine from DL-2,6-diaminopimelate
Step 1 of 1: diaminopimelate decarboxylase (EC 4.1.1.20). Genes: lysA (SAMN04488099_102130, A0A1H7GHG4)
  meso-2,6-diaminopimelate + H(+) = L-lysine + CO2 [RHEA:15101]

Sub-pathway: LL-2,6-diaminopimelate from (S)-tetrahydrodipicolinate (acetylase route)
Step 1 of 3: tetrahydrodipicolinate N-acetyltransferase (EC 2.3.1.89). Genes: dapH (SAMN04488099_10635, A0A1H7JST5)
  (S)-2,3,4,5-tetrahydrodipicolinate + acetyl-CoA + H2O = L-2-acetamido-6-oxoheptanedioate + CoA [RHEA:13085]

Pathway: L-lysine biosynthesis via DAP pathway (amino-acid biosynthesis) in Alkalibacterium pelagium.
